RNA biosynthesis > transcriptional regulation > AHL transcription factor superfamily > clade-B transcription factor (AHL)
Oryza sativa Japonica Group, MapMan bin assignment (MapMan store resource 541)

Identifier: 15.5.8.2
Parent bin: RNA biosynthesis > transcriptional regulation > AHL transcription factor superfamily

Genes assigned to this bin (11):
- LOC4328148 (AT-hook motif nuclear-localized protein 7)
- LOC4331204 (AT-hook motif nuclear-localized protein 9)
- LOC4336816 (AT-hook motif nuclear-localized protein 10)
- LOC4337449 (AT-hook motif nuclear-localized protein 9)
- LOC4340908 (AT-hook motif nuclear-localized protein 10)
- LOC4344529 (AT-hook motif nuclear-localized protein 1)
- LOC4346014 (AT-hook motif nuclear-localized protein 10)
- LOC4349469 (AT-hook motif nuclear-localized protein 10)
- LOC4349778 (AT-hook motif nuclear-localized protein 7)
- LOC4351497 (AT-hook motif nuclear-localized protein 7)
- LOC9269918 (AT-hook motif nuclear-localized protein 10)
